Protein processing in endoplasmic reticulum - Sellimonas catena
KEGG pathway scaz04141
Organism: Sellimonas catena (Prokaryotes > Bacteria > Clostridia > Sellimonas)
Derived from the reference map by orthology, which does not show that the pathway is active here.
Only part of this genome's gene assignments is listed here.
Class: Genetic Information Processing > Folding, sorting and degradation

## Genes
  ACI3DN_02425: Hsp20/alpha crystallin family protein [K13993]
